Organism: Mahella australiensis 50-1 BON. Proteins placed by automatic annotation (unreviewed entries).

Sub-pathway: L-cysteine from L-serine
Step 1 of 2: serine O-acetyltransferase (EC 2.3.1.30). Genes: Mahau_1473 (F3ZXZ4)
  L-serine + acetyl-CoA = O-acetyl-L-serine + CoA [RHEA:24560]
Step 2 of 2: cysteine synthase (EC 2.5.1.47). Genes: Mahau_0407 (F3ZY98)
  O-acetyl-L-serine + hydrogen sulfide = L-cysteine + acetate [RHEA:14829]

Pathway: L-cysteine biosynthesis (amino-acid biosynthesis) in Mahella australiensis 50-1 BON.
